L-phenylalanine degradation in Vibrio tetraodonis subsp. pristinus

Class: Amino-acid degradation. Proteins placed by automatic annotation (unreviewed entries).

Sub-pathway: acetoacetate and fumarate from L-phenylalanine
Step 1 of 6: phenylalanine 4-monooxygenase (EC 1.14.16.1). Genes: GTG28_06735 (A0A6L8LT95)
  (6R)-L-erythro-5,6,7,8-tetrahydrobiopterin + L-phenylalanine + O2 = (4aS,6R)-4a-hydroxy-L-erythro-5,6,7,8-tetrahydrobiopterin + L-tyrosine [RHEA:20273]
